Organism: Dioscorea dumetorum
Source: MapMan bin assignment (PLAZA 5.0)

Subunit 2 (1):
DDU274G0493

MapMan bin: RNA biosynthesis > DNA-dependent RNA polymerase (Pol) complexes > Pol IV catalytic components
Identifier: 15.1.4
Parent bin: RNA biosynthesis > DNA-dependent RNA polymerase (Pol) complexes
Child terms with annotated genes: RNA biosynthesis > DNA-dependent RNA polymerase (Pol) complexes > Pol IV catalytic components > subunit 2 (1)
